Steroid biosynthesis - Planococcus maritimus
KEGG pathway pmat00100
Organism: Planococcus maritimus (Prokaryotes > Bacteria > Bacilli > Planococcus)
Projected from a reference pathway through KEGG orthologs, so not all of it need apply to this organism.
Only part of this genome's gene assignments is listed here.
Class: Metabolism > Lipid metabolism

Reactions:
trans,trans-Farnesyl diphosphate => Presqualene diphosphate. 2 trans,trans-Farnesyl diphosphate <=> Diphosphate + Presqualene diphosphate (R00702, EC 2.5.1.21). Catalysed by farnesyl-diphosphate farnesyltransferase: BBI11_03500.
Presqualene diphosphate => Squalene. Presqualene diphosphate + NADPH + H+ <=> Diphosphate + Squalene + NADP+ (R02872, EC 2.5.1.21). Catalysed by farnesyl-diphosphate farnesyltransferase: BBI11_03500.
